EMBL GEMs Aliiroseovarius sediminilitoris DSM 29439: Anaplerotic Reactions
Organism: Aliiroseovarius sediminilitoris DSM 29439
5 reactions and 8 genes.
The model file names no subsystems; reactions are grouped by the subsystem or pathway that their identifiers have in BiGG, VMH, KEGG or MetaCyc, so a group may be only a fragment of its pathway.

reaction | equation | compartment | EC | gene rule | PMID
Malate synthase | Acetyl-CoA + Glyoxylate + H2O -> CoA + H+ + L-Malate | cytosol | 2.3.3.9 | WP_091430420.1 | -
Malic enzyme (NADP) | L-Malate + NADP+ -> CO2 + NADPH + Pyruvate | cytosol | 1.1.1.40 | WP_091427655.1 or WP_091430961.1 or WP_091433207.1 | -
Inorganic diphosphatase | H2O + Diphosphate -> H+ + 2 Phosphate | cytosol | 3.6.1.1 | WP_091428614.1 or WP_091430536.1 or WP_091431239.1 | -
Inorganic triphosphatase | H2O + Inorganic triphosphate -> H+ + Phosphate + Diphosphate | cytosol | 3.6.1.25 | WP_091430536.1 or WP_091431239.1 | -
Phosphoenolpyruvate carboxykinase | ATP + Oxaloacetate -> ADP + CO2 + Phosphoenolpyruvate | cytosol | 4.1.1.49 | WP_091428072.1 | -

Genes: WP_091430420.1, WP_091427655.1, WP_091430961.1, WP_091433207.1, WP_091428614.1, WP_091430536.1, WP_091431239.1, WP_091428072.1